Organism: Tarenaya hassleriana
Source: MapMan bin assignment (PLAZA 5.0)

Genes assigned to this bin (2):
- THA.LOC104798934
- THA.LOC104801719

MapMan bin: Cell cycle organisation > cell cycle control > cyclin-dependent regulation > cyclin-dependent protein kinase complex > catalytic component CDKC
Identifier: 13.1.1.2.3
Parent bin: Cell cycle organisation > cell cycle control > cyclin-dependent regulation > cyclin-dependent protein kinase complex
